Lipoprotein biosynthesis (signal peptide cleavage) in Spirosoma endbachense

Class: Protein modification. Proteins placed by automatic annotation (unreviewed entries).

Other members. Genes: lspA (GJR95_33325, A0A6P1W2E6), lspA (GJR95_26340, A0A6P1W2T5)
